Organism: Prasinoderma coloniale
Source: MapMan bin assignment (PLAZA 5.0)

Genes assigned to this bin (1):
- PRCOL_00005726

MapMan bin: RNA processing > mRNA sequestration > ribonuclease (TSN)
Identifier: 16.8.5
Parent bin: RNA processing > mRNA sequestration
